AGORA2 Bifidobacterium longum ERR2230158: Vitamin B6 metabolism
Organism: Bifidobacterium longum ERR2230158
8 reactions and 6 genes.

1. Erythrose 4-phosphate dehydrogenase (E4PD), EC 1.2.1.72
   D-Erythrose 4-phosphate + Water + Nicotinamide adenine dinucleotide <=> 4-Phospho-D-erythronate + 2 proton + Nicotinamide adenine dinucleotide - reduced  (cytosol)
   Genes: ERR2230158.contigs.RAST.CDS.771
   MetaNetX MNXR1822

2. Pyridoxine biosynthesis glutamine amidotransferase (PLPS), EC 2.4.2.-
   Glyceraldehyde 3-phosphate + L-glutamine + D-ribulose 5-phosphate(2-) => L-glutamate + 3 Water + proton + hydrogenphosphate + Pyridoxal 5-phosphate  (cytosol)
   Genes: ERR2230158.contigs.RAST.CDS.622 or ERR2230158.contigs.RAST.CDS.623
   MetaNetX MNXR79873

3. O-Phospho-4-hydroxy-L-threonine:2-oxoglutarate aminotransferase (OHPBAT), EC 2.6.1.52
   L-glutamate + 2-Oxo-3-hydroxy-4-phosphobutanoate <=> 2-Oxoglutarate + O-Phospho-4-hydroxy-L-threonine  (cytosol)
   Genes: ERR2230158.contigs.RAST.CDS.1993
   MetaNetX MNXR32039

4. 4-Hydroxy-L-threonine synthase (4HTHRS), EC 4.2.3.1
   Water + O-Phospho-4-hydroxy-L-threonine => 4-Hydroxy-L-threonine + hydrogenphosphate  (cytosol)
   Genes: ERR2230158.contigs.RAST.CDS.1811
   MetaNetX MNXR239

5. Pyridoxamine Kinase (PYDAMK), EC 2.7.1.35
   ATP + Pyridoxamine => ADP + proton + Pyridoxamine 5-phosphate  (cytosol)
   Genes: ERR2230158.contigs.RAST.CDS.1705
   Rhea 25107; KEGG R02493; MetaNetX MNXR103357

6. Pyridoxine Kinase (PYDXNK), EC 2.7.1.35
   ATP + Pyridoxine => ADP + proton + Pyridoxine 5-phosphate  (cytosol)
   Genes: ERR2230158.contigs.RAST.CDS.1705
   Rhea 25111; KEGG R01909; MetaNetX MNXR103362

7. r0389i
   O2 + Pyridoxine => Hydrogen peroxide + Pyridoxal  (cytosol)

8. Pyridoxal Kinase (PYDXK), EC 2.7.1.35
   ATP + Pyridoxal => ADP + proton + Pyridoxal 5-phosphate  (cytosol)
   Genes: ERR2230158.contigs.RAST.CDS.1705
   Rhea 10227; KEGG R00174; MetaNetX MNXR103361

Genes: ERR2230158.contigs.RAST.CDS.1811, ERR2230158.contigs.RAST.CDS.771, ERR2230158.contigs.RAST.CDS.1993, ERR2230158.contigs.RAST.CDS.622, ERR2230158.contigs.RAST.CDS.623, ERR2230158.contigs.RAST.CDS.1705